L-homocysteine biosynthesis in Limosa lapponica baueri

Class: Amino-acid biosynthesis. Proteins placed by automatic annotation (unreviewed entries).

Sub-pathway: L-homocysteine from S-adenosyl-L-homocysteine
Step 1 of 1: adenosylhomocysteinase (EC 3.13.2.1). Genes: llap_9782 (A0A2I0U1H9)
  S-adenosyl-L-homocysteine + H2O = L-homocysteine + adenosine [RHEA:21708]
